Adenosylcobalamin biosynthesis in Actinokineospora terrae

Class: Cofactor biosynthesis. Proteins placed by automatic annotation (unreviewed entries).

Sub-pathway: cob(II)yrinate a,c-diamide from precorrin-2 (aerobic route)
Step 9 of 10: hydrogenobyrinic acid a,c-diamide synthase (glutamine-hydrolyzing) (EC 6.3.5.9). Genes: cobB (SAMN04487818_10854, A0A1H9V5B2)
  hydrogenobyrinate + 2 L-glutamine + 2 ATP + 2 H2O = hydrogenobyrinate a,c-diamide + 2 L-glutamate + 2 ADP + 2 phosphate + 2 H(+) [RHEA:12544]

Sub-pathway: adenosylcobalamin from cob(II)yrinate a,c-diamide
Step 2 of 7: corrinoid adenosyltransferase (EC 2.5.1.17). Genes: SAMN04487818_103120 (A0A1H9NTB0)
  2 cob(II)alamin + reduced [electron-transfer flavoprotein] + 2 ATP = 2 adenosylcob(III)alamin + 2 triphosphate + oxidized [electron-transfer flavoprotein] + 3 H(+) [RHEA:28671]
  2 cob(II)yrinate a,c diamide + reduced [electron-transfer flavoprotein] + 2 ATP = 2 adenosylcob(III)yrinate a,c-diamide + 2 triphosphate + oxidized [electron-transfer flavoprotein] + 3 H(+) [RHEA:11528]
Step 5 of 7: adenosylcobinamide-phosphate guanylyltransferase (EC 2.7.7.62); adenosylcobinamide kinase (EC 2.7.1.156). Genes: SAMN04487818_12116 (A0A1H9XRA6)
  adenosylcob(III)inamide phosphate + GTP + H(+) = adenosylcob(III)inamide-GDP + diphosphate [RHEA:22712]
  adenosylcob(III)inamide + GTP = adenosylcob(III)inamide phosphate + GDP + H(+) [RHEA:15765]
  adenosylcob(III)inamide + ATP = adenosylcob(III)inamide phosphate + ADP + H(+) [RHEA:15769]
Step 7 of 7: adenosylcobinamide-GDP ribazoletransferase (EC 2.7.8.26). Genes: cobS (SAMN04487818_12115, A0A1H9XSL9)
  alpha-ribazole 5'-phosphate + adenosylcob(III)inamide-GDP = adenosylcob(III)alamin 5'-phosphate + GMP + H(+) [RHEA:23560]
  alpha-ribazole + adenosylcob(III)inamide-GDP = adenosylcob(III)alamin + GMP + H(+) [RHEA:16049]

Not placed at a step:
Other members. Genes: SAMN04487818_104105 (A0A1H9Q6S1), SAMN04487818_104106 (A0A1H9Q6V1), cobQ (SAMN04487818_104119, A0A1H9Q7T9), SAMN04487818_10845 (A0A1H9V3Z3), SAMN04487818_10846 (A0A1H9V413), SAMN04487818_10849 (A0A1H9V4P0), SAMN04487818_10850 (A0A1H9V4R1), SAMN04487818_10848 (A0A1H9V5G4), cobD (SAMN04487818_11436, A0A1H9XC86)
